Organism: Eragrostis curvula
Source: MapMan bin assignment (PLAZA 5.0)

Large subunit (1):
EJB05_34687

Small subunit (5):
EJB05_18987, EJB05_18988, EJB05_19225, EJB05_33089, EJB05_47559

MapMan bin: RNA biosynthesis > RNA polymerase II-dependent transcription > transcription initiation > TFIIa basal transcription factor heterodimer
Identifier: 15.3.3.1
Parent bin: RNA biosynthesis > RNA polymerase II-dependent transcription > transcription initiation
Child terms with annotated genes: RNA biosynthesis > RNA polymerase II-dependent transcription > transcription initiation > TFIIa basal transcription factor heterodimer > large subunit (1); RNA biosynthesis > RNA polymerase II-dependent transcription > transcription initiation > TFIIa basal transcription factor heterodimer > small subunit (5)
